3-deoxy-D-manno-octulosonate biosynthesis in Pseudoroseomonas cervicalis ATCC 49957

Class: Carbohydrate biosynthesis. Proteins placed by automatic annotation (unreviewed entries).

Sub-pathway: 3-deoxy-D-manno-octulosonate from D-ribulose 5-phosphate
Step 2 of 3: 3-deoxy-8-phosphooctulonate synthase (EC 2.5.1.55). Genes: kdsA (HMPREF0731_1829, D5RL68)
  D-arabinose 5-phosphate + phosphoenolpyruvate + H2O = 3-deoxy-alpha-D-manno-2-octulosonate-8-phosphate + phosphate [RHEA:14053]
